Organism: Trochodendron aralioides
Source: MapMan bin assignment (PLAZA 5.0)

Genes assigned to this bin (40):
TAR029G0003, TAR362G1074, TAR362G1276, TAR365G0646, TAR371G0110, TAR375G1068, TAR376G0485, TAR381G0556, TAR381G0687, TAR381G1271, TAR381G1402, TAR381G1463, TAR381G1696, TAR383G0643, TAR559G0001, TAR622G1155, TAR624G0084, TAR624G0861, TAR625G0020, TAR625G0226, TAR625G0481, TAR625G0533, TAR625G0714, TAR625G0961, TAR626G0882,
TAR626G1881, TAR627G0116, TAR627G0611, TAR627G0725, TAR628G0459, TAR628G0464, TAR628G1096, TAR628G1232, TAR629G0190, TAR629G1807, TAR633G0185, TAR636G0388, TAR636G0836, TAR636G1414, TAR713G0002

MapMan bin: Protein modification > phosphorylation > TKL protein kinase superfamily > protein kinase (LRR-XI)
Identifier: 18.4.1.11
Parent bin: Protein modification > phosphorylation > TKL protein kinase superfamily
